D-alanine biosynthesis in Streptomyces dysideae

Class: Amino-acid biosynthesis. Proteins placed by automatic annotation (unreviewed entries).

Sub-pathway: D-alanine from L-alanine
Step 1 of 1: alanine racemase (EC 5.1.1.1). Genes: AQJ91_10680 (A0A101V239)
  L-alanine = D-alanine [RHEA:20249]
